L-cysteine biosynthesis in Pseudomonas moorei

Class: Amino-acid biosynthesis. Proteins placed by automatic annotation (unreviewed entries).

Sub-pathway: L-cysteine from L-serine
Step 2 of 2: cysteine synthase (EC 2.5.1.47). Genes: SAMN04490195_0826 (A0A1H0YT48), SAMN04490195_4090 (A0A1H1HF88)
  O-acetyl-L-serine + hydrogen sulfide = L-cysteine + acetate [RHEA:14829]
